A KEGG organism pathway
Organism: Rhizobium rhizogenes K84 (Prokaryotes > Bacteria > Alphaproteobacteria > Rhizobium)
The steps and any description are KEGG's general ones. This genome's genes are matched to them by orthology.

[Reaction sequence 1]
1) 5-Phospho-alpha-D-ribose 1-diphosphate <=> 1-(5-Phospho-D-ribosyl)-ATP. 1-(5-Phospho-D-ribosyl)-ATP + Diphosphate <=> ATP + 5-Phospho-alpha-D-ribose 1-diphosphate (R01071, EC 2.4.2.17). Catalysed by ATP phosphoribosyltransferase: hisG (Arad_1058); ATP phosphoribosyltransferase regulatory subunit: hisZ (Arad_1056).
2) 1-(5-Phospho-D-ribosyl)-ATP => Phosphoribosyl-AMP. 1-(5-Phospho-D-ribosyl)-ATP + H2O <=> Phosphoribosyl-AMP + Diphosphate (R04035, EC 3.6.1.31). Catalysed by phosphoribosyl-ATP pyrophosphohydrolase: hisE (Arad_0053).
3) Phosphoribosyl-AMP => 5-(5-Phospho-D-ribosylaminoformimino)-1-(5-phosphoribosyl)-imidazole-4-carboxamide. Phosphoribosyl-AMP + H2O <=> 5-(5-Phospho-D-ribosylaminoformimino)-1-(5-phosphoribosyl)-imidazole-4-carboxamide (R04037, EC 3.5.4.19). Catalysed by phosphoribosyl-AMP cyclohydrolase: hisI (Arad_2477).
4) 5-(5-Phospho-D-ribosylaminoformimino)-1-(5-phosphoribosyl)-imidazole-4-carboxamide <=> N-(5'-Phospho-D-1'-ribulosylformimino)-5-amino-1-(5''-phospho-D-ribosyl)-4-imidazolecarboxamide (R04640, EC 5.3.1.16). Catalysed by phosphoribosylformimino-5-aminoimidazole carboxamide ribotide isomerase: hisA (Arad_0056).
5) N-(5'-Phospho-D-1'-ribulosylformimino)-5-amino-1-(5''-phospho-D-ribosyl)-4-imidazolecarboxamide => D-erythro-1-(Imidazol-4-yl)glycerol 3-phosphate. N-(5'-Phospho-D-1'-ribulosylformimino)-5-amino-1-(5''-phospho-D-ribosyl)-4-imidazolecarboxamide + L-Glutamine <=> D-erythro-1-(Imidazol-4-yl)glycerol 3-phosphate + 1-(5'-Phosphoribosyl)-5-amino-4-imidazolecarboxamide + L-Glutamate (R04558, EC 4.3.2.10). Catalysed by imidazole glycerol-phosphate synthase subunit HisF: hisF (Arad_0055); imidazole glycerol-phosphate synthase subunit HisH: hisH (Arad_0057).
6) D-erythro-1-(Imidazol-4-yl)glycerol 3-phosphate => 3-(Imidazol-4-yl)-2-oxopropyl phosphate. D-erythro-1-(Imidazol-4-yl)glycerol 3-phosphate <=> 3-(Imidazol-4-yl)-2-oxopropyl phosphate + H2O (R03457, EC 4.2.1.19). Catalysed by imidazoleglycerol-phosphate dehydratase: hisB (Arad_0060).
7) 3-(Imidazol-4-yl)-2-oxopropyl phosphate <=> L-Histidinol phosphate. L-Histidinol phosphate + 2-Oxoglutarate <=> 3-(Imidazol-4-yl)-2-oxopropyl phosphate + L-Glutamate (R03243, EC 2.6.1.9). Catalysed by histidinol-phosphate aminotransferase: hisC (Arad_1547), hisC (Arad_4217).
8) L-Histidinol phosphate => L-Histidinol. L-Histidinol phosphate + H2O <=> L-Histidinol + Orthophosphate (R03013, EC 3.1.3.15). Catalysed by histidinol-phosphatase (PHP family): Arad_7540; histidinol-phosphatase: Arad_3852, Arad_9808.
9) L-Histidinol => L-Histidinal. L-Histidinol + NAD+ <=> L-Histidinal + NADH + H+ (R03012, EC 1.1.1.23). Catalysed by histidinol dehydrogenase: hisD (Arad_4040).
10) L-Histidinal => L-Histidine. L-Histidinal + H2O + NAD+ <=> L-Histidine + NADH + H+ (R01163, EC 1.1.1.23). Catalysed by histidinol dehydrogenase: hisD.

[Reaction sequence 2 (genes listed for only part of it)]
1) L-Histidine => Urocanate. L-Histidine <=> Urocanate + Ammonia (R01168, EC 4.3.1.3). Catalysed by histidine ammonia-lyase: hutHch (Arad_0592), hutH (Arad_4563), hutH (Arad_4568), hutH (Arad_8393), hutH (Arad_8403).
2) Urocanate => 4-Imidazolone-5-propanoate. 4-Imidazolone-5-propanoate <=> Urocanate + H2O (R02914, EC 4.2.1.49). Catalysed by urocanate hydratase: hutU (Arad_0586), hutU (Arad_4562).
3) 4-Imidazolone-5-propanoate => N-Formimino-L-glutamate. 4-Imidazolone-5-propanoate + H2O <=> N-Formimino-L-glutamate (R02288, EC 3.5.2.7). Catalysed by imidazolonepropionase: hutI (Arad_4564).
4) N-Formimino-L-glutamate => N-Formyl-L-glutamate. N-Formimino-L-glutamate + H2O <=> N-Formyl-L-glutamate + Ammonia (R02286, EC 3.5.3.13). Catalysed by formimidoylglutamate deiminase: hutF (Arad_4565).
5) N-Formyl-L-glutamate => L-Glutamate. Reaction R00525. No gene is listed for this step.

[Further reactions]
* Imidazole-4-acetaldehyde => Imidazole-4-acetate. Imidazole-4-acetaldehyde + NAD+ + H2O <=> Imidazole-4-acetate + NADH + H+ (R04065, EC 1.2.1.3). Catalysed by aldehyde dehydrogenase (NAD+): Arad_12216, Arad_4484, Arad_8238, Arad_9168.
* N-Methylhistamine => Methylimidazole acetaldehyde. N-Methylhistamine + H2O + Oxygen <=> Methylimidazole acetaldehyde + Ammonia + Hydrogen peroxide (R04674, EC 1.4.3.4). Catalysed by monoamine oxidase: Arad_0120.

Name of this pathway: Histidine metabolism - Rhizobium rhizogenes K84
KEGG pathway ara00340
Class: Metabolism > Amino acid metabolism

[Modules complete in this genome]
* Histidine biosynthesis, PRPP => histidine (M00026)
